Pathway: Pentose phosphate pathway - Pectobacterium aquaticum
KEGG pathway paqu00030
Organism: Pectobacterium aquaticum (Prokaryotes > Bacteria > Enterobacteria > Pectobacterium)
Projected from a reference pathway through KEGG orthologs, so not all of it need apply to this organism.
Class: Metabolism > Carbohydrate metabolism

Pentose phosphate pathway (Pentose phosphate cycle) (module M00004, complete in this genome):
(1) beta-D-Glucose 6-phosphate => D-Glucono-1,5-lactone 6-phosphate. beta-D-Glucose 6-phosphate + NADP+ <=> D-Glucono-1,5-lactone 6-phosphate + NADPH + H+ (R02736, EC 1.1.1.363, 1.1.1.49). Catalysed by glucose-6-phosphate 1-dehydrogenase: zwf (DMB82_0011780). Alternatively: beta-D-Glucose 6-phosphate + NAD+ <=> D-Glucono-1,5-lactone 6-phosphate + NADH + H+ (R10907, EC 1.1.1.363). Catalysed by glucose-6-phosphate 1-dehydrogenase: zwf.
(2) D-Glucono-1,5-lactone 6-phosphate => 6-Phospho-D-gluconate. D-Glucono-1,5-lactone 6-phosphate + H2O <=> 6-Phospho-D-gluconate (R02035, EC 3.1.1.31). Catalysed by 6-phosphogluconolactonase: DMB82_0004795, pgl (DMB82_0013980).
(3) 6-Phospho-D-gluconate => D-Ribulose 5-phosphate. 6-Phospho-D-gluconate + NADP+ <=> D-Ribulose 5-phosphate + CO2 + NADPH + H+ (R01528, EC 1.1.1.44). Catalysed by 6-phosphogluconate dehydrogenase: gndA (DMB82_0013740). Alternatively: 6-Phospho-D-gluconate + NAD+ <=> D-Ribulose 5-phosphate + CO2 + NADH + H+ (R10221, EC 1.1.1.343). Catalysed by 6-phosphogluconate dehydrogenase: gndA.
(4) D-Ribulose 5-phosphate <=> D-Xylulose 5-phosphate (R01529, EC 5.1.3.1). Catalysed by ribulose-phosphate 3-epimerase: rpe (DMB82_0018650).
(5) From the product of step 3: D-Ribulose 5-phosphate <=> D-Ribose 5-phosphate. D-Ribose 5-phosphate <=> D-Ribulose 5-phosphate (R01056, EC 5.3.1.6). Catalysed by ribose 5-phosphate isomerase A: rpiA (DMB82_0017590); ribose 5-phosphate isomerase B: rpiB (DMB82_0016450).
(6) D-Ribose 5-phosphate + D-Xylulose 5-phosphate <=> Sedoheptulose 7-phosphate + D-Glyceraldehyde 3-phosphate. Sedoheptulose 7-phosphate + D-Glyceraldehyde 3-phosphate <=> D-Ribose 5-phosphate + D-Xylulose 5-phosphate (R01641, EC 2.2.1.1). Catalysed by transketolase: tkt (DMB82_0017690).
(7) Sedoheptulose 7-phosphate + D-Glyceraldehyde 3-phosphate <=> D-Erythrose 4-phosphate + D-Fructose 6-phosphate (R08575, EC 2.2.1.2). Catalysed by transaldolase: tal (DMB82_0016455), tal (DMB82_0017495).
(8) D-Erythrose 4-phosphate + D-Xylulose 5-phosphate <=> D-Fructose 6-phosphate + D-Glyceraldehyde 3-phosphate. D-Fructose 6-phosphate + D-Glyceraldehyde 3-phosphate <=> D-Erythrose 4-phosphate + D-Xylulose 5-phosphate (R01067, EC 2.2.1.1). Catalysed by transketolase: tkt.
(9) D-Fructose 6-phosphate <=> alpha-D-Glucose 6-phosphate. alpha-D-Glucose 6-phosphate <=> D-Fructose 6-phosphate (R13199, EC 5.3.1.9). Catalysed by glucose-6-phosphate isomerase: pgi (DMB82_0018035).
(10) alpha-D-Glucose 6-phosphate <=> beta-D-Glucose 6-phosphate (R02739, EC 5.3.1.9). Catalysed by glucose-6-phosphate isomerase: pgi.

Formaldehyde assimilation, ribulose monophosphate pathway (module M00345, partly present):
(1) D-Ribulose 5-phosphate + Formaldehyde <=> D-arabino-Hex-3-ulose 6-phosphate. Reaction R05338. No gene is listed for this step.
(2) D-arabino-Hex-3-ulose 6-phosphate <=> D-Fructose 6-phosphate. Reaction R05339. No gene is listed for this step.
(3) D-Fructose 6-phosphate => D-Fructose 1,6-bisphosphate. ATP + D-Fructose 6-phosphate <=> ADP + D-Fructose 1,6-bisphosphate (R00756, EC 2.7.1.11). Catalysed by 6-phosphofructokinase 1: pfkA (DMB82_0000640), DMB82_0011225.
(4) D-Fructose 1,6-bisphosphate <=> D-Glyceraldehyde 3-phosphate. D-Fructose 1,6-bisphosphate <=> Glycerone phosphate + D-Glyceraldehyde 3-phosphate (R01068, EC 4.1.2.13). Catalysed by fructose-bisphosphate aldolase, class II: fbaA (DMB82_0017675).

Further reactions:
- 2-Dehydro-3-deoxy-6-phospho-D-gluconate <=> D-Glyceraldehyde 3-phosphate + Pyruvate (R05605, EC 4.1.2.14). Catalysed by 2-dehydro-3-deoxyphosphogluconate aldolase / (4S)-4-hydroxy-2-oxoglutarate aldolase: DMB82_0011775.
- D-Ribose 5-phosphate <=> 5-Phospho-alpha-D-ribose 1-diphosphate. ATP + D-Ribose 5-phosphate <=> AMP + 5-Phospho-alpha-D-ribose 1-diphosphate (R01049, EC 2.7.6.1). Catalysed by ribose-phosphate pyrophosphokinase: prs (DMB82_0010435).
- 2-Dehydro-3-deoxy-D-gluconate => 2-Dehydro-3-deoxy-6-phospho-D-gluconate. ATP + 2-Dehydro-3-deoxy-D-gluconate <=> ADP + 2-Dehydro-3-deoxy-6-phospho-D-gluconate (R01541, EC 2.7.1.45). Catalysed by 2-dehydro-3-deoxygluconokinase: DMB82_0000370.
- D-Fructose 1,6-bisphosphate => D-Fructose 6-phosphate. D-Fructose 1,6-bisphosphate + H2O <=> D-Fructose 6-phosphate + Orthophosphate (R00762, EC 3.1.3.11). Catalysed by fructose-1,6-bisphosphatase II: glpX (DMB82_0000725); fructose-1,6-bisphosphatase I: fbp (DMB82_0017750).
- alpha-D-Glucose 6-phosphate <=> beta-D-Fructose 6-phosphate (R02740, EC 5.3.1.9). Catalysed by glucose-6-phosphate isomerase: pgi.
- D-Gluconic acid => 6-Phospho-D-gluconate. ATP + D-Gluconic acid <=> ADP + 6-Phospho-D-gluconate (R01737, EC 2.7.1.12). Catalysed by gluconokinase: DMB82_0018995.
- D-Gluconic acid <=> 2-Keto-D-gluconic acid. D-Gluconic acid + NADP+ <=> 2-Keto-D-gluconic acid + NADPH + H+ (R01739, EC 1.1.1.215). Catalysed by glyoxylate/hydroxypyruvate/2-ketogluconate reductase: ghrB (DMB82_0020015).
- D-Glucono-1,5-lactone => D-Gluconic acid. D-Glucono-1,5-lactone + H2O <=> D-Gluconic acid (R01519, EC 3.1.1.17). Catalysed by gluconolactonase: DMB82_0017630.
- D-Ribose <=> D-Ribose 5-phosphate. ATP + D-Ribose <=> ADP + D-Ribose 5-phosphate (R01051, EC 2.7.1.15). Catalysed by ribokinase: rbsK (DMB82_0020415).
- alpha-D-Ribose 1-phosphate <=> D-Ribose 5-phosphate (R01057, EC 5.4.2.2, 5.4.2.7). Catalysed by phosphoglucomutase: pgm (DMB82_0014365); phosphopentomutase: deoB (DMB82_0003695).
- 2-Deoxy-D-ribose 1-phosphate <=> 2-Deoxy-D-ribose 5-phosphate (R02749, EC 5.4.2.7). Catalysed by phosphopentomutase: deoB.
- 2-Deoxy-D-ribose 5-phosphate <=> D-Glyceraldehyde 3-phosphate. 2-Deoxy-D-ribose 5-phosphate <=> D-Glyceraldehyde 3-phosphate + Acetaldehyde (R01066, EC 4.1.2.4). Catalysed by deoxyribose-phosphate aldolase: deoC (DMB82_0003685), deoC (DMB82_0008695).
- Deoxyribose <=> 2-Deoxy-D-ribose 5-phosphate. 2-Deoxy-D-ribose 5-phosphate + ADP <=> Deoxyribose + ATP (R02750, EC 2.7.1.15). Catalysed by ribokinase: rbsK.

Modules complete in this genome:
- Glucuronate degradation, glucuronate => pyruvate + glyceraldehyde-3P (M00061)
- Pentose phosphate pathway (Pentose phosphate cycle) (M00004)
- PRPP biosynthesis, ribose-5P => PRPP (M00005)
- Pentose phosphate pathway, oxidative phase, glucose-6P => ribulose-5P (M00006)
- Pentose phosphate pathway, non-oxidative phase, fructose-6P => ribose-5P (M00007)
- Galacturonate degradation, bacteria, galacturonate => pyruvate + glyceraldehyde-3P (M00631)
